Methionine biosynthesis in Candidatus Hamiltonella defensa Bemisia tabaci MEAM1

Genome GCF_002285855.1 (Gammaproteobacteria); 2 of 10 orthologous groups present.

- ThrA, Homoserine dehydrogenase (COG0460; EC 1.1.1.3): BA171_RS05915 (WP_046493169.1, 820 aa)
- MetK, S-adenosylmethionine synthetase (COG0192; EC 2.5.1.6): BA171_RS05235 (WP_046493598.1, 385 aa)
Not found in this genome: MetA (COG1897), MetC (COG0626), MET2 (COG2021), MET17 (COG2873), MetE (COG0620), MetH1 (COG0646), MetH2 (COG1410), MetK2 (COG1812)
